L-histidine biosynthesis in Caenimonas sedimenti

Class: Amino-acid biosynthesis. Proteins placed by automatic annotation (unreviewed entries).

Sub-pathway: L-histidine from 5-phospho-alpha-D-ribose 1-diphosphate
Step 1 of 9: ATP phosphoribosyltransferase (EC 2.4.2.17). Genes: hisG (FN976_24820, A0A562ZHJ4)
  1-(5-phospho-beta-D-ribosyl)-ATP + diphosphate = 5-phospho-alpha-D-ribose 1-diphosphate + ATP [RHEA:18473]
Step 2 of 9: phosphoribosyl-ATP diphosphatase (EC 3.6.1.31). Genes: hisE (FN976_24875, A0A562ZHT0)
  1-(5-phospho-beta-D-ribosyl)-ATP + H2O = 1-(5-phospho-beta-D-ribosyl)-5'-AMP + diphosphate + H(+) [RHEA:22828]
Step 3 of 9: phosphoribosyl-AMP cyclohydrolase (EC 3.5.4.19); phosphoribosyl-ATP diphosphatase (EC 3.6.1.31). Genes: hisI (FN976_24870, A0A562ZHK6)
  1-(5-phospho-beta-D-ribosyl)-5'-AMP + H2O = 1-(5-phospho-beta-D-ribosyl)-5-[(5-phospho-beta-D-ribosylamino)methylideneamino]imidazole-4-carboxamide [RHEA:20049]
  1-(5-phospho-beta-D-ribosyl)-ATP + H2O = 1-(5-phospho-beta-D-ribosyl)-5'-AMP + diphosphate + H(+) [RHEA:22828]
Step 4 of 9: 1-(5-phosphoribosyl)-5-[(5-phosphoribosylamino)methylideneamino]imidazole-4-carboxamide isomerase (EC 5.3.1.16). Genes: hisA (FN976_24855, A0A562ZI44)
  1-(5-phospho-beta-D-ribosyl)-5-[(5-phospho-beta-D-ribosylamino)methylideneamino]imidazole-4-carboxamide = 5-[(5-phospho-1-deoxy-D-ribulos-1-ylimino)methylamino]-1-(5-phospho-beta-D-ribosyl)imidazole-4-carboxamide [RHEA:15469]
Step 5 of 9: imidazole glycerol-phosphate synthase (EC 4.3.2.10). Genes: hisF (FN976_24865, A0A562ZHR1)
  5-[(5-phospho-1-deoxy-D-ribulos-1-ylimino)methylamino]-1-(5-phospho-beta-D-ribosyl)imidazole-4-carboxamide + L-glutamine = D-erythro-1-(imidazol-4-yl)glycerol 3-phosphate + 5-amino-1-(5-phospho-beta-D-ribosyl)imidazole-4-carboxamide + L-glutamate + H(+) [RHEA:24793]
Step 5 of 9: imidazole glycerol-phosphate synthase (EC 4.3.2.10); glutaminase (EC 3.5.1.2). Genes: hisH (FN976_24850, A0A562ZH67)
  5-[(5-phospho-1-deoxy-D-ribulos-1-ylimino)methylamino]-1-(5-phospho-beta-D-ribosyl)imidazole-4-carboxamide + L-glutamine = D-erythro-1-(imidazol-4-yl)glycerol 3-phosphate + 5-amino-1-(5-phospho-beta-D-ribosyl)imidazole-4-carboxamide + L-glutamate + H(+) [RHEA:24793]
  L-glutamine + H2O = L-glutamate + NH4(+) [RHEA:15889]
Step 6 of 9: imidazoleglycerol-phosphate dehydratase (EC 4.2.1.19). Genes: hisB (FN976_24845, A0A562ZH09)
  D-erythro-1-(imidazol-4-yl)glycerol 3-phosphate = 3-(imidazol-4-yl)-2-oxopropyl phosphate + H2O [RHEA:11040]
Step 7 of 9: histidinol-phosphate transaminase (EC 2.6.1.9). Genes: hisC (FN976_24840, A0A562ZHI1)
  L-histidinol phosphate + 2-oxoglutarate = 3-(imidazol-4-yl)-2-oxopropyl phosphate + L-glutamate [RHEA:23744]
Step 9 of 9: histidinol dehydrogenase (EC 1.1.1.23). Genes: hisD (FN976_24825, A0A562ZHR5)
  L-histidinol + 2 NAD(+) + H2O = L-histidine + 2 NADH + 3 H(+) [RHEA:20641]

Not placed at a step:
Other members. Genes: hisZ (FN976_25880, A0A562ZGN7)
